Organism: Magnolia biondii
Source: MapMan bin assignment (PLAZA 5.0)

5-aminolevulinic acid formation (11):
MBI01_g28404_MAGBIO, MBI02_g13231_MAGBIO, MBI04_g30114_MAGBIO, MBI04_g30438_MAGBIO, MBI11_g13058_MAGBIO, MBI14_g30702_MAGBIO, MBI16_g17840_MAGBIO, MBI16_g26719_MAGBIO, MBI16_g26720_MAGBIO, MBI16_g36425_MAGBIO, MBI16_g39579_MAGBIO

Uroporphyrinogen III formation (4):
MBI06_g08185_MAGBIO, MBI14_g21210_MAGBIO, MBI14_g37526_MAGBIO, MBI18_g03839_MAGBIO

Siroheme (5):
MBI07_g21780_MAGBIO, MBI10_g23170_MAGBIO, MBI16_g14596_MAGBIO, MBI19_g42082_MAGBIO, MBI19_g47932_MAGBIO

Protoporphyrin IX formation (5):
MBI18_g38427_MAGBIO, MBI06_g29323_MAGBIO, MBI15_g22072_MAGBIO, MBI06_g38704_MAGBIO, MBI18_g03841_MAGBIO

Heme and modification (6):
MBI14_g13640_MAGBIO, MBI04_g37929_MAGBIO, MBI01_g36270_MAGBIO, MBI04_g38654_MAGBIO, MBI04_g06233_MAGBIO, MBI02_g17346_MAGBIO

MapMan bin: Coenzyme metabolism > tetrapyrrol biosynthesis
Identifier: 7.12
Parent bin: Coenzyme metabolism
Child terms with annotated genes: Coenzyme metabolism > tetrapyrrol biosynthesis > 5-aminolevulinic acid formation (11); Coenzyme metabolism > tetrapyrrol biosynthesis > uroporphyrinogen III formation (4); Coenzyme metabolism > tetrapyrrol biosynthesis > siroheme biosynthesis (5); Coenzyme metabolism > tetrapyrrol biosynthesis > protoporphyrin IX formation (5); Coenzyme metabolism > tetrapyrrol biosynthesis > heme biosynthesis and modification (6)
